Protein homeostasis > ubiquitin-proteasome system > ubiquitin-fold protein deconjugation > RUB deconjugation > deneddylase activities > deneddylase (DEN1)
Avicennia marina, MapMan bin assignment (PLAZA 5.0)

Identifier: 19.2.3.3.2.3
Parent bin: Protein homeostasis > ubiquitin-proteasome system > ubiquitin-fold protein deconjugation > RUB deconjugation > deneddylase activities

Genes assigned to this bin (1):
- MSTRG.21151
